Valine, leucine, and isoleucine metabolism in Lachnospiraceae nov ERR1204046
Subsystem of AGORA2 Lachnospiraceae nov ERR1204046, a genome-scale metabolic model of Lachnospiraceae nov ERR1204046, version 2.01. It holds 23 reactions and 15 genes.
Reactions are grouped by the subsystem they have in other AGORA2 strains.

1. (R)-2,3-Dihydroxy-3-methylpentanoate:NADP+ oxidoreductase (23DHMPO), EC 1.1.1.86
   (R)-2,3-Dihydroxy-3-methylpentanoate + NADP+ <=> (R)-3-Hydroxy-3-methyl-2-oxopentanoate + H+ + NADPH  (cytoplasm)
   Genes: ERR1204046.contigs.RAST.CDS.3367

2. (S)-2-Aceto-2-hydroxybutanoate isomerase (2AHBUTI), EC 1.1.1.86, 5.4.99.3
   (S)-2-Aceto-2-hydroxybutanoate <=> (R)-3-Hydroxy-3-methyl-2-oxopentanoate  (cytoplasm)
   Genes: ERR1204046.contigs.RAST.CDS.3367

3. acyl-CoA dehydrogenase (Isobutiryl-CoA) (ACOADH2), EC 1.3.8.1
   2 isobutyryl-CoA(4-) + O2 => 2 2-Methylprop-2-enoyl-CoA + 2 H2O  (cytoplasm)
   Genes: ERR1204046.contigs.RAST.CDS.141

4. dihydroxy-acid dehydratase (2,3-dihydroxy-3-methylbutanoate) (DHAD1), EC 4.2.1.9
   (R)-2,3-Dihydroxy-3-methylbutanoate => 3-methyl-2-oxobutanoate + H2O  (cytoplasm)
   Genes: ERR1204046.contigs.RAST.CDS.689

5. 3-methyl-2-oxobutanoate synthase (3MOBS), EC 2.3.3.13, 4.1.3.12
   3-Carboxy-3-hydroxy-4-methylpentanoate + CoA + H+ <=> 3-methyl-2-oxobutanoate + Acetyl-CoA + H2O  (cytoplasm)
   Genes: ERR1204046.contigs.RAST.CDS.1480

6. Valine Transaminase (VALTA), EC 2.6.1.42, 2.6.1.6
   2-Oxoglutarate + L-valine <=> 3-methyl-2-oxobutanoate + L-glutamate  (cytoplasm)
   Genes: ERR1204046.contigs.RAST.CDS.1056

7. Isoleucine Transaminase (ILETA), EC 2.6.1.42
   2-Oxoglutarate + L-isoleucine <=> 3-methyl-2-oxopentanoate + L-glutamate  (cytoplasm)
   Genes: ERR1204046.contigs.RAST.CDS.1056

8. 2-oxoisovalerate dehydrogenase (acylating; 3-methyl-2-oxopentanoate) (OIVD3), EC 1.2.1.25
   3-methyl-2-oxopentanoate + CoA + NAD+ => 2-methylbutanoyl-CoA(4-) + CO2 + NADH  (cytoplasm)

9. (S)-2-methylbutanoyl-CoA:oxygen 2,3-oxidoreductase (ACOAD20), EC 1.3.8.1
   2 2-methylbutanoyl-CoA(4-) + O2 => 2 2-methylcrotonoyl-CoA(4-) + 2 H2O  (cytoplasm)
   Genes: ERR1204046.contigs.RAST.CDS.141

10. Leucine Transaminase (LEUTA), EC 2.6.1.42, 2.6.1.6, 2.6.1.67
   2-Oxoglutarate + L-leucine <=> 4-methyl-2-oxopentanoate + L-glutamate  (cytoplasm)
   Genes: ERR1204046.contigs.RAST.CDS.1056

11. 2-oxoisovalerate dehydrogenase (acylating; 4-methyl-2-oxopentaoate) (OIVD1r), EC 1.2.1.25
   4-methyl-2-oxopentanoate + CoA + NAD+ <=> CO2 + Isovaleryl-CoA + NADH  (cytoplasm)

12. Dihydroxy-acid dehydratase (2,3-dihydroxy-3-methylpentanoate) (DHAD2), EC 4.2.1.9
   (R)-2,3-Dihydroxy-3-methylpentanoate => 3-methyl-2-oxopentanoate + H2O  (cytoplasm)
   Genes: ERR1204046.contigs.RAST.CDS.689

13. 3 hydroxyisobutyrate dehydrogenase (HIBD), EC 1.1.1.31
   3-hydroxy-2-methylpropanoate + NAD+ => 2-methyl-3-oxopropanoate + H+ + NADH  (cytoplasm)
   Genes: ERR1204046.contigs.RAST.CDS.140

14. 3-isopropylmalate dehydrogenase (EC 1.1.1.85) (IPMDr)
   3-Carboxy-2-hydroxy-4-methylpentanoate + NAD+ <=> 3-Carboxy-4-methyl-2-oxopentanoate + H+ + NADH  (cytoplasm)
   Genes: ERR1204046.contigs.RAST.CDS.688

15. 3-isopropylmalate dehydratase (IPPMIa), EC 4.2.1.33
   3-Carboxy-2-hydroxy-4-methylpentanoate <=> 2-Isopropylmaleate + H2O  (cytoplasm)
   Genes: ERR1204046.contigs.RAST.CDS.3350 or ERR1204046.contigs.RAST.CDS.3351 or (ERR1204046.contigs.RAST.CDS.3350 and ERR1204046.contigs.RAST.CDS.3351)

16. 2-isopropylmalate hydratase (IPPMIb), EC 4.2.1.33
   2-Isopropylmaleate + H2O <=> 3-Carboxy-3-hydroxy-4-methylpentanoate  (cytoplasm)
   Genes: ERR1204046.contigs.RAST.CDS.3350 or ERR1204046.contigs.RAST.CDS.3351 or (ERR1204046.contigs.RAST.CDS.3351 and ERR1204046.contigs.RAST.CDS.3350)

17. ketol-acid reductoisomerase (2,3-dihydroxy-3-methylbutanoate) (KARA1), EC 1.1.1.86
   (R)-2,3-Dihydroxy-3-methylbutanoate + NADP+ <=> (S)-2-Acetolactate + H+ + NADPH  (cytoplasm)
   Genes: ERR1204046.contigs.RAST.CDS.3367

18. 2-Acetolactate pyruvate-lyase (carboxylating) (ACLS_b), EC 2.2.1.6
   (S)-2-Acetolactate + Thiamine diphosphate <=> Hydroxy ethyl Thiamin diphosphate + Pyruvate  (cytoplasm)
   Genes: (ERR1204046.contigs.RAST.CDS.3370 or ERR1204046.contigs.RAST.CDS.690) and (ERR1204046.contigs.RAST.CDS.3369 or ERR1204046.contigs.RAST.CDS.3368)

19. (S)-2-Aceto-2-hydroxybutanoate pyruvate-lyase (carboxylating) (ACHBPL), EC 2.2.1.6
   2-Oxobutanoate + Hydroxy ethyl Thiamin diphosphate <=> (S)-2-Aceto-2-hydroxybutanoate + Thiamine diphosphate  (cytoplasm)
   Genes: (ERR1204046.contigs.RAST.CDS.3370 or ERR1204046.contigs.RAST.CDS.690) and (ERR1204046.contigs.RAST.CDS.3368 or ERR1204046.contigs.RAST.CDS.3369)

20. pyruvatethiamin diphosphate acetaldehydetransferase (ACLS_a), EC 2.2.1.6
   H+ + Pyruvate + Thiamine diphosphate => CO2 + Hydroxy ethyl Thiamin diphosphate  (cytoplasm)
   Genes: (ERR1204046.contigs.RAST.CDS.690 or ERR1204046.contigs.RAST.CDS.3370) and (ERR1204046.contigs.RAST.CDS.3368 or ERR1204046.contigs.RAST.CDS.3369)

21. (S)-2-Acetolactate isomerase (ALACI), EC 5.4.99.3, 1.1.1.86
   (S)-2-Acetolactate <=> 2-Oxo-3-hydroxyisovalerate  (cytoplasm)
   Genes: ERR1204046.contigs.RAST.CDS.3367

22. ketol-acid reductoisomerase (2,3-dihydroxy-3-methylbutanoate) (KARA3), EC 1.1.1.86
   (R)-2,3-Dihydroxy-3-methylbutanoate + NADP+ <=> 2-Oxo-3-hydroxyisovalerate + H+ + NADPH  (cytoplasm)
   Genes: ERR1204046.contigs.RAST.CDS.3367

23. 2-Methylacetyl-CoA thiolase (MACCOAT), EC 2.3.1.16
   2-methylacetoacetyl-CoA(4-) + CoA => Acetyl-CoA + Propanoyl-CoA  (cytoplasm)
   Genes: ERR1204046.contigs.RAST.CDS.138 or ERR1204046.contigs.RAST.CDS.847

Genes: ERR1204046.contigs.RAST.CDS.3367, ERR1204046.contigs.RAST.CDS.1480, ERR1204046.contigs.RAST.CDS.3370, ERR1204046.contigs.RAST.CDS.690, ERR1204046.contigs.RAST.CDS.3368, ERR1204046.contigs.RAST.CDS.3369, ERR1204046.contigs.RAST.CDS.141, ERR1204046.contigs.RAST.CDS.689, ERR1204046.contigs.RAST.CDS.140, ERR1204046.contigs.RAST.CDS.1056, ERR1204046.contigs.RAST.CDS.688, ERR1204046.contigs.RAST.CDS.3350, ERR1204046.contigs.RAST.CDS.3351, ERR1204046.contigs.RAST.CDS.138, ERR1204046.contigs.RAST.CDS.847